Organism: Lotus japonicus
Source: MapMan bin assignment (PLAZA 5.0)

Genes assigned to this bin (2):
- Lj6g0021283
- LjContig00272g0020344

MapMan bin: Redox homeostasis > ascorbate-based redox regulation > ascorbate metabolism > L-galactose biosynthesis pathway > GDP-L-galactose phosphorylase (VTC2/5)
Identifier: 10.5.6.1.5
Parent bin: Redox homeostasis > ascorbate-based redox regulation > ascorbate metabolism > L-galactose biosynthesis pathway
